# Pfdn1
Organism: Mus musculus (translated from human by orthology)
Identifier: Q9CQF7

Regulation collected from pathway and interaction resources:
1. Map3k3 (Mitogen-activated protein kinase kinase kinase 3) acts on Pfdn1 [PhosphoPoint, SPIKE; PMID 14743216, 17145710]
2. Ar (Androgen receptor) regulates transcription of Pfdn1 [HTRIdb; PMID 20610535]
3. Foxp3 (Forkhead box protein P3) regulates transcription of Pfdn1 [HTRIdb; PMID 20554955]
4. Binding partners, no direction known: Actb [HPRD, SPIKE; PMID 11535601, 16189514]; Defa20 [HPRD, SPIKE; PMID 16169070]; Defa23 [HPRD, SPIKE; PMID 16169070]; Defa24 [HPRD, SPIKE; PMID 16169070]; Defa3 [HPRD, SPIKE; PMID 16169070]; Defa34 [HPRD, SPIKE; PMID 16169070]; Defa5 [HPRD, SPIKE; PMID 16169070]; Defcr20 [HPRD, SPIKE; PMID 16169070]; Git1 [HINT, HPRD, IntAct, Lit-BM-17, SPIKE; PMID 33961781, 16169070, 21900206]; Gprasp1 [HPRD, SPIKE; PMID 16169070]; Hap1 [HPRD, SPIKE; PMID 16169070, 16713569]; Hip1 [HPRD, SPIKE; PMID 16169070]; Immt [HPRD, Lit-BM-17, SPIKE; PMID 16169070, 21900206, 16713569]; Lrif1 [HPRD, SPIKE; PMID 16169070]; Med31 [HPRD, SPIKE; PMID 16169070]; Pfdn2 [HINT, HPRD, IntAct; PMID 14634002, 16876117, 30955883, 33961781, 36493755]; Psme1 [HPRD, SPIKE; PMID 16169070]; Rplp1 [HPRD, SPIKE; PMID 16169070]; Syndig1 [HPRD, SPIKE; PMID 16169070]